Organism: Trichoderma longibrachiatum ATCC 18648. Proteins placed by automatic annotation (unreviewed entries).

Member: 2-methoxy-6-polyprenyl-1,4-benzoquinol methylase (EC 2.1.1.201). Genes: COQ5 (M440DRAFT_62737, A0A2T4BPK2)
  a 2-methoxy-6-(all-trans-polyprenyl)benzene-1,4-diol + S-adenosyl-L-methionine = a 5-methoxy-2-methyl-3-(all-trans-polyprenyl)benzene-1,4-diol + S-adenosyl-L-homocysteine + H(+) [RHEA:28286]
Member: 3-demethylubiquinol 3-O-methyltransferase (EC 2.1.1.64); polyprenyldihydroxybenzoate methyltransferase (EC 2.1.1.114). Genes: COQ3 (M440DRAFT_1400613, A0A2T4C825)
  a 3-demethylubiquinol + S-adenosyl-L-methionine = a ubiquinol + S-adenosyl-L-homocysteine + H(+) [RHEA:44380]
  a 3-demethylubiquinone + S-adenosyl-L-methionine = a ubiquinone + S-adenosyl-L-homocysteine [RHEA:81215]
  a 3,4-dihydroxy-5-(all-trans-polyprenyl)benzoate + S-adenosyl-L-methionine = a 4-hydroxy-3-methoxy-5-(all-trans-polyprenyl)benzoate + S-adenosyl-L-homocysteine + H(+) [RHEA:44452]
Member: 4-hydroxybenzoate polyprenyltransferase (EC 2.5.1.39). Genes: M440DRAFT_69090 (A0A2T4BP33)
  an all-trans-polyprenyl diphosphate + 4-hydroxybenzoate = a 4-hydroxy-3-(all-trans-polyprenyl)benzoate + diphosphate [RHEA:44504]
Member: 3-demethoxyubiquinol 3-hydroxylase (EC 1.14.99.60). Genes: COQ7 (M440DRAFT_1328087, A0A2T4C9Q5)
  a 5-methoxy-2-methyl-3-(all-trans-polyprenyl)benzene-1,4-diol + AH2 + O2 = a 3-demethylubiquinol + A + H2O [RHEA:50908]
Member: 4-hydroxy-3-methoxy-5-polyprenylbenzoate decarboxylase (EC 4.1.1.130). Genes: COQ4 (M440DRAFT_1435829, A0A2T4CF35)
  a 4-hydroxy-3-methoxy-5-(all-trans-polyprenyl)benzoate + H(+) = a 2-methoxy-6-(all-trans-polyprenyl)phenol + CO2 [RHEA:81179]
Member: 2-methoxy-6-polyprenylphenol 4-hydroxylase (EC 1.14.15.46); 4-hydroxy-3-polyprenylbenzoate 5-hydroxylase (EC 1.14.15.45). Genes: COQ6 (M440DRAFT_1346186, A0A2T4CIK7)
  a 2-methoxy-6-(all-trans-polyprenyl)phenol + 2 reduced [2Fe-2S]-[ferredoxin] + O2 + 2 H(+) = a 2-methoxy-6-(all-trans-polyprenyl)benzene-1,4-diol + 2 oxidized [2Fe-2S]-[ferredoxin] + H2O [RHEA:81183]
  a 4-hydroxy-3-(all-trans-polyprenyl)benzoate + 2 reduced [2Fe-2S]-[ferredoxin] + O2 + 2 H(+) = a 3,4-dihydroxy-5-(all-trans-polyprenyl)benzoate + 2 oxidized [2Fe-2S]-[ferredoxin] + H2O [RHEA:81195]
Other members. Genes: M440DRAFT_1461941 (A0A2T4C6J8)

Pathway: ubiquinone biosynthesis (cofactor biosynthesis) in Trichoderma longibrachiatum ATCC 18648.
